A KEGG organism pathway
Organism: Haloferax volcanii SVX82 (Prokaryotes > Archaea > Methanobacteriota > Haloferax)
Derived from the reference map by orthology, which does not show that the pathway is active here.

Reaction sequence 1:
(1) Acetyl-CoA + Oxaloacetate <=> Citrate. Citrate + CoA <=> Acetyl-CoA + H2O + Oxaloacetate (R00351, EC 2.3.3.5). Catalysed by 2-methylcitrate synthase: glta (SVXHx_0422).
(2) Citrate <=> cis-Aconitate. Citrate <=> cis-Aconitate + H2O (R01325, EC 4.2.1.3). Catalysed by aconitate hydratase A / 2-methylisocitrate dehydratase: acna (SVXHx_0494), acna2 (SVXHx_2665).
(3) cis-Aconitate <=> Isocitrate. Isocitrate <=> cis-Aconitate + H2O (R01900, EC 4.2.1.3). Catalysed by aconitate hydratase A / 2-methylisocitrate dehydratase: acna, acna2.
(4) Isocitrate => Glyoxylate. Isocitrate <=> Succinate + Glyoxylate (R00479, EC 4.1.3.1). Catalysed by isocitrate/methylisocitrate lyase: acea (SVXHx_2636).
(5) Acetyl-CoA + Glyoxylate => (S)-Malate. L-Malyl-CoA <=> Acetyl-CoA + Glyoxylate (R00473, EC 4.1.3.24). Catalysed by bifunctional (S)-malyl-CoA lyase/thioesterase: aceb (SVXHx_2637), aceb (SVXHx_3054). Then: L-Malyl-CoA + H2O <=> (S)-Malate + CoA (R10612, EC 3.1.2.30). Catalysed by bifunctional (S)-malyl-CoA lyase/thioesterase: aceb.
(6) (S)-Malate <=> Oxaloacetate. (S)-Malate + NAD+ <=> Oxaloacetate + NADH + H+ (R00342, EC 1.1.1.37). Catalysed by malate dehydrogenase: mdh (SVXHx_2928).

Reaction sequence 2:
(1) Propanoyl-CoA => (S)-Methylmalonyl-CoA. ATP + Propanoyl-CoA + HCO3- <=> ADP + Orthophosphate + (S)-Methylmalonyl-CoA (R01859, EC 6.4.1.3). Catalysed by acetyl-CoA/propionyl-CoA/long-chain acyl-CoA carboxylase, biotin carboxylase, biotin carboxyl carrier protein: pcca (SVXHx_2116); acetyl-CoA/propionyl-CoA carboxylase carboxyl transferase subunit: pccb (SVXHx_2131); acetyl-CoA/propionyl-CoA carboxylase, PccX subunit: pccx (SVXHx_2130).
(2) (S)-Methylmalonyl-CoA => (R)-Methylmalonyl-CoA. (R)-Methylmalonyl-CoA <=> (S)-Methylmalonyl-CoA (R02765, EC 5.1.99.1). Catalysed by methylmalonyl-CoA/ethylmalonyl-CoA epimerase: mce (SVXHx_1342), gloa2 (SVXHx_4113).
(3) (R)-Methylmalonyl-CoA <=> Succinyl-CoA (R00833, EC 5.4.99.2). Catalysed by methylmalonyl-CoA mutase, N-terminal domain: mcma2 (SVXHx_0848), mmca1 (SVXHx_1346); methylmalonyl-CoA mutase, C-terminal domain: mcma (SVXHx_0789).

Further reactions:
* Acetyl-CoA => Acetoacetyl-CoA. 2 Acetyl-CoA <=> CoA + Acetoacetyl-CoA (R00238, EC 2.3.1.9). Catalysed by acetyl-CoA C-acetyltransferase: atob (SVXHx_0794), atob2 (SVXHx_0979), acab (SVXHx_4109).
* (2S)-Ethylmalonyl-CoA <=> (2R)-Ethylmalonyl-CoA (R09979, EC 5.1.99.1). Catalysed by methylmalonyl-CoA/ethylmalonyl-CoA epimerase: mce, gloa2.
* D-Ribulose 1,5-bisphosphate => 2-Phosphoglycolate + 3-Phospho-D-glycerate. D-Ribulose 1,5-bisphosphate + Oxygen <=> 3-Phospho-D-glycerate + 2-Phosphoglycolate (R03140, EC 4.1.1.39). Catalysed by ribulose-bisphosphate carboxylase large chain: rbcL (SVXHx_0923).
* 2-Phosphoglycolate => Glycolate. 2-Phosphoglycolate + H2O <=> Glycolate + Orthophosphate (R01334, EC 3.1.3.18). Catalysed by phosphoglycolate phosphatase: gph2 (SVXHx_1887), gph3 (SVXHx_2305); phosphoglycolate phosphatase: pgp (SVXHx_1482).
* Glyoxylate + L-Glutamate => 2-Oxoglutarate + Glycine. Glycine + 2-Oxoglutarate <=> Glyoxylate + L-Glutamate (R00372, EC 2.6.1.44). Catalysed by alanine-glyoxylate transaminase / serine-glyoxylate transaminase / serine-pyruvate transaminase: pucg (SVXHx_1928).
* Glyoxylate => Glycine. L-Alanine + Glyoxylate <=> Pyruvate + Glycine (R00369, EC 2.6.1.44). Catalysed by alanine-glyoxylate transaminase / serine-glyoxylate transaminase / serine-pyruvate transaminase: pucg.
* Glycine => L-Serine. 5,10-Methylenetetrahydrofolate + Glycine + H2O <=> Tetrahydrofolate + L-Serine (R00945, EC 2.1.2.1). Catalysed by glycine hydroxymethyltransferase: glya (SVXHx_1757), glya (SVXHx_3468).
* L-Serine + Glyoxylate <=> Hydroxypyruvate + Glycine (R00588, EC 2.6.1.45). Catalysed by alanine-glyoxylate transaminase / serine-glyoxylate transaminase / serine-pyruvate transaminase: pucg.
* Glycine => Ammonia. Glycine + Tetrahydrofolate + NAD+ <=> 5,10-Methylenetetrahydrofolate + Ammonia + CO2 + NADH + H+ (R01221, EC 1.4.1.27). Catalysed by glycine cleavage system P protein (glycine dehydrogenase) subunit 1: gcvp (SVXHx_2204); glycine cleavage system P protein (glycine dehydrogenase) subunit 2: gcvp2 (SVXHx_2205); dihydrolipoyl dehydrogenase: pdhd (SVXHx_2880); glycine cleavage system T protein (aminomethyltransferase): gcvt (SVXHx_0354), gcvt2 (SVXHx_2202); glycine cleavage system H protein: gcvh (SVXHx_2203).
* Formate <=> CO2. Formate + NAD+ <=> H+ + CO2 + NADH (R00519, EC 1.17.1.9). Catalysed by formate dehydrogenase major subunit: fdha (SVXHx_0885), fdhf (SVXHx_3019).
* L-Glutamate => L-Glutamine. ATP + L-Glutamate + Ammonia <=> ADP + Orthophosphate + L-Glutamine (R00253, EC 6.3.1.2). Catalysed by glutamine synthetase: glna (SVXHx_0235).
* L-Glutamine + 2-Oxoglutarate => L-Glutamate. 2 L-Glutamate + 2 Oxidized ferredoxin <=> L-Glutamine + 2-Oxoglutarate + 2 Reduced ferredoxin + 2 H+ (R00021, EC 1.4.7.1). Catalysed by glutamate synthase (ferredoxin): glts (SVXHx_0827).
* D-Glycerate => 2-Phospho-D-glycerate. D-Glycerate + ATP <=> 2-Phospho-D-glycerate + ADP (R08572, EC 2.7.1.165). Catalysed by glycerate 2-kinase: gcka (SVXHx_1501).
* Acetate => Acetyl-CoA. ATP + Acetate + CoA <=> AMP + Diphosphate + Acetyl-CoA (R00235, EC 6.2.1.1). Catalysed by acetyl-CoA synthetase: acs (SVXHx_0849), acs2 (SVXHx_1186), acs3 (SVXHx_1534), acs (SVXHx_4211), acs2 (SVXHx_4213).
* N-Formylderivatives => Formate. 10-Formyltetrahydrofolate + H2O <=> Formate + Tetrahydrofolate (R00944, EC 3.5.1.10). Catalysed by formyltetrahydrofolate deformylase: puru (SVXHx_2376).

Other genes on the map:
* eda (SVXHx_0899): 2-dehydro-3-deoxyphosphogluconate aldolase/(4S)-4-hydroxy-2-oxoglutarate aldolase [K28887; EC 4.1.2.55, 4.1.2.14]
* eda (SVXHx_3083): 2-dehydro-3-deoxyphosphogluconate aldolase/(4S)-4-hydroxy-2-oxoglutarate aldolase [K28887; EC 4.1.2.55, 4.1.2.14]
* eda (SVXHx_4188): 2-dehydro-3-deoxyphosphogluconate aldolase [K28887; EC 4.1.2.55, 4.1.2.14]

This pathway is Glyoxylate and dicarboxylate metabolism - Haloferax volcanii SVX82.
KEGG pathway hln00630
Class: Metabolism > Carbohydrate metabolism

Modules complete in this genome:
* Glyoxylate cycle (M00012)
* Propanoyl-CoA metabolism, propanoyl-CoA => succinyl-CoA (M00741)
* Glycine cleavage system (M00621)
* Pentose bisphosphate pathway (nucleoside degradation), archaea, nucleoside/NMP => 3-PGA/glycerone phosphate (M00968)
